A/V-type ATP synthase in Allomeiothermus silvanus DSM 9946

Genome GCF_000092125.1 (Deinococcota); 7 of 8 orthologous groups present.

- NtpA, Archaeal/vacuolar-type H+-ATPase catalytic subunit A/Vma1 (COG1155; EC 7.1.2.2): MESIL_RS07320 (WP_013157915.1, 576 aa)
- NtpB, Archaeal/vacuolar-type H+-ATPase subunit B/Vma2 (COG1156; EC 7.1.2.2): MESIL_RS07325 (WP_013157916.1, 466 aa)
- NtpI, Archaeal/vacuolar-type H+-ATPase subunit I/STV1 (COG1269; EC 7.1.2.2): MESIL_RS07295 (WP_013157910.1, 658 aa)
- NtpE, Archaeal/vacuolar-type H+-ATPase subunit E/Vma4 (COG1390; EC 7.1.2.2): MESIL_RS07305 (WP_013157912.1, 188 aa)
- NtpD, Archaeal/vacuolar-type H+-ATPase subunit D/Vma8 (COG1394; EC 7.1.2.2): MESIL_RS07330 (WP_013157917.1, 223 aa)
- NtpF, Archaeal/vacuolar-type H+-ATPase subunit F/Vma7 (COG1436; EC 7.1.2.2): MESIL_RS07315 (WP_218917619.1, 104 aa)
- NtpC, Archaeal/vacuolar-type H+-ATPase subunit C/Vma6 (COG1527; EC 7.1.2.2): MESIL_RS07310 (WP_013157913.1, 325 aa)
Not found in this genome: NtpH (COG2811)
